A KEGG organism pathway
Organism: Kwoniella dejecticola (Eukaryotes > Fungi > Basidiomycetes > Tremellomycetes)
Derived from the reference map by orthology, which does not show that the pathway is active here.

Genes:
I303_101189 (28964894): ESCRT-I complex subunit TSG101 [K12183]
I303_104875 (28967840): vacuolar protein-sorting-associated protein 4 [K12196]
I303_100164 (28963865): charged multivesicular body protein 1 [K12197]
I303_106248 (28969966): programmed cell death 6-interacting protein [K12200]
I303_102319 (28965239): charged multivesicular body protein 7 [K15053]
I303_108190 (28971183): vacuolar protein sorting-associated protein IST1 [K19476]

The pathway described above: Virion - Hepatitis viruses - Kwoniella dejecticola
KEGG pathway kdj03272
Class: Genetic Information Processing > Information processing in viruses
